Organism: Streptomyces griseomycini. Proteins placed by automatic annotation (unreviewed entries).

Sub-pathway: (S)-dihydroorotate from bicarbonate
Step 1 of 3: carbamoyl-phosphate synthase (glutamine-hydrolyzing) (EC 6.3.5.5); glutaminase (EC 3.5.1.2). Genes: carA (FHS37_004649, A0A7W7M1S7)
  hydrogencarbonate + L-glutamine + 2 ATP + H2O = carbamoyl phosphate + L-glutamate + 2 ADP + phosphate + 2 H(+) [RHEA:18633]
  L-glutamine + H2O = L-glutamate + NH4(+) [RHEA:15889]
Step 1 of 3: carbamoyl-phosphate synthase (glutamine-hydrolyzing) (EC 6.3.5.5); carbamoyl-phosphate synthase (ammonia) (EC 6.3.4.16). Genes: carB (FHS37_004648, A0A7W7M2P6)
  hydrogencarbonate + L-glutamine + 2 ATP + H2O = carbamoyl phosphate + L-glutamate + 2 ADP + phosphate + 2 H(+) [RHEA:18633]
  hydrogencarbonate + NH4(+) + 2 ATP = carbamoyl phosphate + 2 ADP + phosphate + 2 H(+) [RHEA:18029]
Step 2 of 3: aspartate carbamoyltransferase (EC 2.1.3.2). Genes: pyrB (FHS37_004652, A0A7W7M3D0)
  carbamoyl phosphate + L-aspartate = N-carbamoyl-L-aspartate + phosphate + H(+) [RHEA:20013]
Step 3 of 3: dihydroorotase (EC 3.5.2.3). Genes: pyrC (FHS37_004651, A0A7W7M1T1)
  (S)-dihydroorotate + H2O = N-carbamoyl-L-aspartate + H(+) [RHEA:24296]

Sub-pathway: orotate from (S)-dihydroorotate (quinone route)
Step 1 of 1: dihydroorotate dehydrogenase (quinone) (EC 1.3.5.2). Genes: pyrD (FHS37_004647, A0A7W7PRH3)
  (S)-dihydroorotate + a quinone = orotate + a quinol [RHEA:30187]

Sub-pathway: UMP from orotate
Step 1 of 2: orotate phosphoribosyltransferase (EC 2.4.2.10). Genes: pyrE (FHS37_002184, A0A7W7LX92)
  orotidine 5'-phosphate + diphosphate = orotate + 5-phospho-alpha-D-ribose 1-diphosphate [RHEA:10380]
Step 2 of 2: orotidine-5'-phosphate decarboxylase (EC 4.1.1.23). Genes: pyrF (FHS37_004646, A0A7W7PSR2)
  orotidine 5'-phosphate + H(+) = UMP + CO2 [RHEA:11596]

Pathway: UMP biosynthesis via de novo pathway (pyrimidine metabolism) in Streptomyces griseomycini.
